Regulon: KN538869.1_FG001 targets
Species: Oryza longistaminata
Database: PlantRegMap
Method: promoter scan with the factor's binding motif, no further support

Genes with the motif in their promoter (78):
KN539053.1_FG006, KN538716.1_FG068, KN538703.1_FG017, KN540097.1_FG004, KN538774.1_FG001, KN539306.1_FG008, KN538760.1_FG048, KN538899.1_FG009, AMDW01038029.1_FG001, KN539793.1_FG002, KN539336.1_FG013, KN540295.1_FG006, KN538686.1_FG089, KN544319.1_FG001, KN539071.1_FG017, KN540703.1_FG007, KN540922.1_FG004, KN541232.1_FG004, AMDW01038209.1_FG001, KN538685.1_FG115, KN540261.1_FG001, KN538780.1_FG045, KN538718.1_FG001, KN539430.1_FG006, KN540582.1_FG005,
KN540470.1_FG004, KN540109.1_FG005, KN538881.1_FG044, KN538691.1_FG101, KN539302.1_FG016, KN539063.1_FG005, KN539414.1_FG008, KN539290.1_FG008, KN539866.1_FG002, KN540943.1_FG001, KN539059.1_FG010, KN540162.1_FG008, KN539269.1_FG004, KN539237.1_FG009, KN539310.1_FG012, AMDW01040802.1_FG001, KN538969.1_FG003, KN538734.1_FG002, KN538727.1_FG010, KN539589.1_FG004, KN542027.1_FG003, AMDW01134874.1_FG002, KN538736.1_FG058, KN540288.1_FG004, KN542762.1_FG001,
KN539536.1_FG005, KN539227.1_FG018, KN538852.1_FG034, KN539728.1_FG012, KN541246.1_FG004, KN541596.1_FG004, KN538927.1_FG003, KN538759.1_FG008, KN540377.1_FG002, KN538871.1_FG035, KN539175.1_FG015, KN541456.1_FG001, KN539310.1_FG001, KN538914.1_FG016, KN539727.1_FG009, KN539677.1_FG002, KN538777.1_FG017, KN540261.1_FG005, KN538833.1_FG056, KN539866.1_FG001, KN538689.1_FG005, KN538846.1_FG007, KN539014.1_FG005, KN539283.1_FG002, KN539276.1_FG009,
KN538903.1_FG014, KN539142.1_FG010, AMDW01038028.1_FG001
